Cysteine biosynthesis in Occultella kanbiaonis HY044

Genome GCF_009708215.1 (Actinomycetota); 3 of 8 orthologous groups present.

- CysC, Adenylylsulfate kinase (COG0529; EC 2.7.1.25): GKS42_RS24135 (WP_154796143.1, 178 aa)
  adenosine 5'-phosphosulfate + ATP = 3'-phosphoadenylyl sulfate + ADP + H(+)
- CysE, Serine acetyltransferase (COG1045; EC 2.3.1.30): GKS42_RS08235 (WP_210769390.1, 190 aa)
  L-serine + acetyl-CoA = O-acetyl-L-serine + CoA
- CysK, Cysteine synthase (COG0031; EC 2.5.1.47): GKS42_RS08240 (WP_154793384.1, 311 aa), GKS42_RS08470 (WP_154793424.1, 454 aa)
  O-acetyl-L-serine + hydrogen sulfide = L-cysteine + acetate
Not found in this genome: CysN (COG2895), MET3 (COG2046), CysH (COG0175), CysJ (COG0369), CysI (COG0155)
